Terpenoid backbone biosynthesis in Mycobacterium engbaekii
Subsystem of 188915.3 (emmamglass/ProbioticsAndWomensHealth), a genome-scale metabolic model of Mycobacterium engbaekii. It holds 13 reactions and 13 genes.
The model file names no subsystems; reactions are grouped by the subsystem or pathway that their identifiers have in BiGG, VMH, KEGG or MetaCyc, so a group may be only a fragment of its pathway.
The model names genes by KEGG entries, such as mhib:MHIB_04700. These are probably homologs, not this organism's own genes.

1. Cdp-Me Kinase (rxn27525_c), EC 2.7.1.148
   4--cytidine5-diphospho-2-C-methyl-D-erythritol + ATP <=> 2-phospho-4--cytidine5-diphospho-2-C-methyl-D-erythritol + ADP + H+  (cytosol)
   Genes: mhib:MHIB_04700

2. Protein-S Isoprenylcysteine O-Methyltransferase (rxn33099_c), EC 2.1.1.100
   Protein C-terminal S-farnesyl-L-cysteine + S-Adenosyl-L-methionine <=> Protein C-terminal S-farnesyl-L-cysteine methyl ester + S-Adenosyl-homocysteine  (cytosol)
   Genes: xcp:XCR_0125 or xtn:FD63_00170

3. 1-Deoxy-D-xylulose-5-phosphate isomeroreductase (rxn19646_c), EC 1.1.1.267
   2-C-methyl-D-erythritol4-phosphate + NADP <=> NADPH + H+ + 1-deoxy-D-xylulose5-phosphate  (cytosol)
   Genes: mhib:MHIB_20340

4. 2-C-methyl-D-erythritol 2,4-cyclodiphosphate synthase (rxn28646_c), EC 4.6.1.12
   2-C-methyl-D-erythritol2-4-cyclodiphosphate + CMP => 2-phospho-4--cytidine5-diphospho-2-C-methyl-D-erythritol  (cytosol)
   Genes: mhib:MHIB_31360

5. (E)-4-hydroxy-3-methylbut-2-en-1-yl-diphosphate:oxidized ferredoxin (rxn32619_c), EC 1.17.7.1
   2 H+ + 2-C-methyl-D-erythritol2-4-cyclodiphosphate + 2 Reducedferredoxin <=> H2O + 1-Hydroxy-2-methyl-2-butenyl 4-diphosphate + 2 Oxidizedferredoxin  (cytosol)
   Genes: mhib:MHIB_20320

6. (E)-4-hydroxy-3-methylbut-2-en-1-yl diphosphate reductase (rxn26481_c), EC 1.17.1.2
   1-Hydroxy-2-methyl-2-butenyl 4-diphosphate + NADH + H+ => H2O + NAD + DMAPP  (cytosol)
   Genes: mtho:MOTHE_c13140 or sth:STH1670 or mhib:MHIB_06190

7. (2E,6E)-farnesyl diphosphate synthetase (rxn38135_c), EC 2.5.1.1
   DMAPP + Isopentenyldiphosphate => PPi + H+ + Geranyldiphosphate  (cytosol)
   Genes: mhib:MHIB_11750

8. Z-farnesyl diphosphate synthase (rxn14126_c), EC 2.5.1.68
   Isopentenyldiphosphate + Geranyldiphosphate => (2Z,6E)-Farnesyl diphosphate + PPi + H+  (cytosol)
   Genes: mhib:MHIB_05940

9. (2Z,6E)-farnesyl-diphosphate:isopentenyl-diphosphate farnesylcistransferase (adding 7 isopentenyl units) (rxn16106_c), EC 2.5.1.86
   7 Isopentenyldiphosphate + (2Z,6E)-Farnesyl diphosphate => (2Z,6Z,10Z,14Z,18Z,22Z,26Z,30Z,34E)-Decaprenyl diphosphate + 7 PPi + 7 H+  (cytosol)
   Genes: mhib:MHIB_10160

10. (2E,6E)-farnesyl diphosphate synthase (rxn38104_c), EC 2.5.1.10
   Isopentenyldiphosphate + Geranyldiphosphate => PPi + H+ + Farnesyldiphosphate  (cytosol)
   Genes: mhib:MHIB_11750

11. Heppp Synthase (rxn29019_c), EC 2.5.1.30
   Farnesyldiphosphate + 4 Isopentenyldiphosphate => all-trans-Heptaprenyl diphosphate + 4 PPi + 4 H+  (cytosol)
   Genes: mhib:MHIB_00560

12. Trans,Trans-Farnesyl-Diphosphate:Isopentenyl-Diphosphate Farnesyltranstransferase (rxn38099_c), EC 2.5.1.29
   Isopentenyldiphosphate + Farnesyldiphosphate => PPi + H+ + Geranylgeranyl diphosphate  (cytosol)
   Genes: mhib:MHIB_11750

13. (E)-4-hydroxy-3-methylbut-2-en-1-yl diphosphate reductase (rxn19956_c), EC 1.17.1.2
   NADPH + H+ + 1-Hydroxy-2-methyl-2-butenyl 4-diphosphate => H2O + NADP + Isopentenyldiphosphate  (cytosol)
   Genes: mtho:MOTHE_c13140 or sth:STH1670 or mhib:MHIB_06190

Genes: mhib:MHIB_05940, mhib:MHIB_04700, mhib:MHIB_00560, mhib:MHIB_11750, xcp:XCR_0125, xtn:FD63_00170, mtho:MOTHE_c13140, sth:STH1670, mhib:MHIB_06190, mhib:MHIB_20340, mhib:MHIB_31360, mhib:MHIB_10160, mhib:MHIB_20320